Organism: Selaginella moellendorffii
Source: MapMan bin assignment (PLAZA 5.0)

Genes assigned to this bin (16):
SMO358G0421, SMO361G0768, SMO353G0164, SMO353G0165, SMO356G0040, SMO367G0905, SMO118G0130, SMO358G0645, SMO365G0022, SMO358G0591, SMO347G0229, SMO118G0519, SMO144G0103, SMO356G0127, SMO146G0128, SMO164G0223

MapMan bin: Protein modification > phosphorylation > atypical protein kinase (ABC1)
Identifier: 18.4.22
Parent bin: Protein modification > phosphorylation
